Pathway: Porphyrin metabolism - Chryseobacterium indoltheticum
KEGG pathway cil00860
Organism: Chryseobacterium indoltheticum (Prokaryotes > Bacteria > Bacteroidota > Chryseobacterium)
The steps and any description are KEGG's general ones. This genome's genes are matched to them by orthology.
Class: Metabolism > Metabolism of cofactors and vitamins

Porphyrins are a group of chemical compounds with the backbone ring structure consisting of four linked pyrrole units. Metal complexes of porphyrins, as well as those of corrinoids with the one-carbon shorter ring structure, play important biological roles. They include iron-containing heme, magnesium-containing chlorophyll, nickel-containing coenzyme F430 and cobalt-containing cobamide (such as vitamin B12 coenzyme) as shown in this map.

## Heme biosynthesis, plants and bacteria, glutamate => heme (module M00121, partly present)
Step 1: L-Glutamate => L-Glutamyl-tRNA(Glu). Reaction R05578. No gene is listed for this step.
Step 2: L-Glutamyl-tRNA(Glu) => (S)-4-Amino-5-oxopentanoate. L-Glutamyl-tRNA(Glu) + NADPH + H+ <=> (S)-4-Amino-5-oxopentanoate + tRNA(Glu) + NADP+ (R04109, EC 1.2.1.70). Catalysed by glutamyl-tRNA reductase: hemA (EG358_02250).
Step 3: (S)-4-Amino-5-oxopentanoate => 5-Aminolevulinate. 5-Aminolevulinate <=> (S)-4-Amino-5-oxopentanoate (R02272, EC 5.4.3.8). Catalysed by glutamate-1-semialdehyde 2,1-aminomutase: hemL (EG358_05955).
Step 4: 5-Aminolevulinate => Porphobilinogen. 2 5-Aminolevulinate <=> Porphobilinogen + 2 H2O (R00036, EC 4.2.1.24). Catalysed by porphobilinogen synthase: hemB (EG358_15995).
Step 5: Porphobilinogen => Hydroxymethylbilane. 4 Porphobilinogen + H2O <=> Hydroxymethylbilane + 4 Ammonia (R00084, EC 2.5.1.61). Catalysed by hydroxymethylbilane synthase: EG358_02245.
Step 6: Hydroxymethylbilane => Uroporphyrinogen III. Hydroxymethylbilane <=> Uroporphyrinogen III + H2O (R03165, EC 4.2.1.75). Catalysed by uroporphyrinogen-III synthase: EG358_02230, EG358_02725.
Step 7: Uroporphyrinogen III => Coproporphyrinogen III. Uroporphyrinogen III <=> Coproporphyrinogen III + 4 CO2 (R03197, EC 4.1.1.37). Catalysed by uroporphyrinogen decarboxylase: hemE (EG358_02225).
Step 8: Coproporphyrinogen III => Protoporphyrinogen IX. Coproporphyrinogen III + 2 S-Adenosyl-L-methionine <=> Protoporphyrinogen IX + 2 CO2 + 2 L-Methionine + 2 5'-Deoxyadenosine (R06895, EC 1.3.98.3). Catalysed by oxygen-independent coproporphyrinogen III oxidase: hemN (EG358_10675).
Step 9: Protoporphyrinogen IX => Protoporphyrin. Protoporphyrinogen IX + 3 Acceptor <=> Protoporphyrin + 3 Reduced acceptor (R12605, EC 1.3.99.-). Catalysed by protoporphyrinogen IX oxidase: EG358_09175.
Step 10: Protoporphyrin => Heme. Protoporphyrin + Fe2+ <=> Heme + 2 H+ (R00310, EC 4.98.1.1). Catalysed by protoporphyrin/coproporphyrin ferrochelatase: EG358_17815.

## Further reactions
- Cob(II)yrinate a,c diamide => Adenosyl cobyrinate a,c diamide. 2 ATP + 2 Cob(II)yrinate a,c diamide + [Reduced NADPH---hemoprotein reductase] <=> 2 Triphosphate + 2 Adenosyl cobyrinate a,c diamide + [Oxidized NADPH---hemoprotein reductase] (R12184, EC 2.5.1.17). Catalysed by cob(I)alamin adenosyltransferase: EG358_15985.
- Coproporphyrin III => Fe-coproporphyrin III. Fe-coproporphyrin III + 2 H+ <=> Coproporphyrin III + Fe2+ (R11329, EC 4.99.1.9). Catalysed by protoporphyrin/coproporphyrin ferrochelatase: EG358_17815.
- Cob(I)yrinate a,c diamide => Adenosyl cobyrinate a,c diamide. Cob(I)yrinate a,c diamide + ATP <=> Adenosyl cobyrinate a,c diamide + Triphosphate (R05220, EC 2.5.1.17). Catalysed by cob(I)alamin adenosyltransferase: EG358_15985.
- Uroporphyrinogen I => Coproporphyrinogen I. Uroporphyrinogen I <=> Coproporphyrinogen I + 4 CO2 (R04972, EC 4.1.1.37). Catalysed by uroporphyrinogen decarboxylase: hemE.
- Protoporphyrin => Magnesium protoporphyrin. ATP + Protoporphyrin + Magnesium cation + H2O <=> ADP + Orthophosphate + Magnesium protoporphyrin + 2 H+ (R03877, EC 6.6.1.1). Catalysed by magnesium chelatase subunit I: EG358_14075.
- Heme => Biliverdin-IX-delta + Fe2+. Heme + 3 Reduced acceptor + 3 Oxygen <=> Biliverdin-IX-delta + CO + Fe2+ + 3 Acceptor + 3 H2O (R11816, EC 1.14.99.58). Catalysed by heme oxygenase (biliverdin-IX-beta and delta-forming): EG358_06535.
- Heme => Biliverdin-IX-beta + Fe2+. Heme + 3 Reduced acceptor + 3 Oxygen <=> Biliverdin-IX-beta + CO + Fe2+ + 3 Acceptor + 3 H2O (R11817, EC 1.14.99.58). Catalysed by heme oxygenase (biliverdin-IX-beta and delta-forming): EG358_06535.
- Cob(I)alamin => Cobamide coenzyme. ATP + Cob(I)alamin <=> Triphosphate + Cobamide coenzyme (R01492, EC 2.5.1.17). Catalysed by cob(I)alamin adenosyltransferase: EG358_15985.
- Cobinamide => Adenosyl cobinamide. ATP + Cobinamide <=> Triphosphate + Adenosyl cobinamide (R07268, EC 2.5.1.17). Catalysed by cob(I)alamin adenosyltransferase: EG358_15985.
